Pathway: Valine, leucine and isoleucine biosynthesis - Acidithiobacillus sibiricus A1
KEGG pathway asib00290
Organism: Acidithiobacillus sibiricus A1 (Prokaryotes > Bacteria > other Pseudomonadota > Acidithiobacillales)
Derived from the reference map by orthology, which does not show that the pathway is active here.
Only part of this genome's gene assignments is listed here.
Class: Metabolism > Amino acid metabolism

## Reactions
  Pyruvate => (S)-2-Acetolactate. (S)-2-Acetolactate + CO2 <=> 2 Pyruvate (R00226, EC 2.2.1.6). Catalysed by acetolactate synthase I/III small subunit: ilvN (R4T48_00705).
  2-Oxobutanoate => (S)-2-Aceto-2-hydroxybutanoate. Pyruvate + 2-Oxobutanoate <=> (S)-2-Aceto-2-hydroxybutanoate + CO2 (R08648, EC 2.2.1.6). Catalysed by acetolactate synthase I/III small subunit: ilvN.
  L-Threonine => 2-Oxobutanoate. L-Threonine <=> 2-Oxobutanoate + Ammonia (R00996, EC 4.3.1.19). Catalysed by threonine dehydratase: ilvA (R4T48_05355).

## Modules complete in this genome
  Isoleucine biosynthesis, threonine => 2-oxobutanoate => isoleucine (M00570)
